L-alanine degradation via dehydrogenase pathway in Bacteroides stercorirosoris

Class: Amino-acid degradation. Proteins placed by automatic annotation (unreviewed entries).

Sub-pathway: NH(3) and pyruvate from L-alanine
Step 1 of 1: alanine dehydrogenase (EC 1.4.1.1). Genes: SAMN05444350_103173 (A0A1M6BVF6)
  L-alanine + NAD(+) + H2O = pyruvate + NH4(+) + NADH + H(+) [RHEA:18405]
